IMP biosynthesis via de novo pathway in Cohnella candida

Class: Purine metabolism. Proteins placed by automatic annotation (unreviewed entries).

Sub-pathway: N(1)-(5-phospho-D-ribosyl)glycinamide from 5-phospho-alpha-D-ribose 1-diphosphate
Step 1 of 2: amidophosphoribosyltransferase (EC 2.4.2.14). Genes: purF (EAV92_24080, A0A3G3K6G4)
  5-phospho-beta-D-ribosylamine + L-glutamate + diphosphate = 5-phospho-alpha-D-ribose 1-diphosphate + L-glutamine + H2O [RHEA:14905]
Step 2 of 2: phosphoribosylamine--glycine ligase (EC 6.3.4.13). Genes: purD (EAV92_24105, A0A3G3K4A8)
  5-phospho-beta-D-ribosylamine + glycine + ATP = N(1)-(5-phospho-beta-D-ribosyl)glycinamide + ADP + phosphate + H(+) [RHEA:17453]

Sub-pathway: N(2)-formyl-N(1)-(5-phospho-D-ribosyl)glycinamide from N(1)-(5-phospho-D-ribosyl)glycinamide (10-formyl THF route)
Step 1 of 1: phosphoribosylglycinamide formyltransferase 1 (EC 2.1.2.2). Genes: purN (EAV92_24090, A0A3G3K597)
  N(1)-(5-phospho-beta-D-ribosyl)glycinamide + (6R)-10-formyltetrahydrofolate = N(2)-formyl-N(1)-(5-phospho-beta-D-ribosyl)glycinamide + (6S)-5,6,7,8-tetrahydrofolate + H(+) [RHEA:15053]

Sub-pathway: N(2)-formyl-N(1)-(5-phospho-D-ribosyl)glycinamide from N(1)-(5-phospho-D-ribosyl)glycinamide (formate route)
Step 1 of 1: phosphoribosylglycinamide formyltransferase 2 (EC 6.3.1.21). Genes: purT (EAV92_04530, A0A3G3JVL8)
  N(1)-(5-phospho-beta-D-ribosyl)glycinamide + formate + ATP = N(2)-formyl-N(1)-(5-phospho-beta-D-ribosyl)glycinamide + ADP + phosphate + H(+) [RHEA:24829]

Sub-pathway: 5-amino-1-(5-phospho-D-ribosyl)imidazole from N(2)-formyl-N(1)-(5-phospho-D-ribosyl)glycinamide
Step 1 of 2: phosphoribosylformylglycinamidine synthase (EC 6.3.5.3). Genes: purS (EAV92_24065, A0A3G3K4A7), purL (EAV92_24075, A0A3G3K4H0)
  N(2)-formyl-N(1)-(5-phospho-beta-D-ribosyl)glycinamide + L-glutamine + ATP + H2O = 2-formamido-N(1)-(5-O-phospho-beta-D-ribosyl)acetamidine + L-glutamate + ADP + phosphate + H(+) [RHEA:17129]
Step 1 of 2: phosphoribosylformylglycinamidine synthase (EC 6.3.5.3); glutaminase (EC 3.5.1.2). Genes: purQ (EAV92_24070, A0A3G3K5I9)
  N(2)-formyl-N(1)-(5-phospho-beta-D-ribosyl)glycinamide + L-glutamine + ATP + H2O = 2-formamido-N(1)-(5-O-phospho-beta-D-ribosyl)acetamidine + L-glutamate + ADP + phosphate + H(+) [RHEA:17129]
  L-glutamine + H2O = L-glutamate + NH4(+) [RHEA:15889]
Step 2 of 2: phosphoribosylformylglycinamidine cyclo-ligase (EC 6.3.3.1). Genes: purM (EAV92_24085, A0A3G3K4M0)
  2-formamido-N(1)-(5-O-phospho-beta-D-ribosyl)acetamidine + ATP = 5-amino-1-(5-phospho-beta-D-ribosyl)imidazole + ADP + phosphate + H(+) [RHEA:23032]

Sub-pathway: 5-amino-1-(5-phospho-D-ribosyl)imidazole-4-carboxylate from 5-amino-1-(5-phospho-D-ribosyl)imidazole (N5-CAIR route)
Step 1 of 2: 5-(carboxyamino)imidazole ribonucleotide synthase (EC 6.3.4.18). Genes: purK (EAV92_24050, A0A3G3K4C2)
  5-amino-1-(5-phospho-beta-D-ribosyl)imidazole + hydrogencarbonate + ATP = 5-carboxyamino-1-(5-phospho-D-ribosyl)imidazole + ADP + phosphate + 2 H(+) [RHEA:19317]
Step 2 of 2: 5-(carboxyamino)imidazole ribonucleotide mutase (EC 5.4.99.18). Genes: purE (EAV92_24045, A0A3G3K4H7)
  5-carboxyamino-1-(5-phospho-D-ribosyl)imidazole + H(+) = 5-amino-1-(5-phospho-D-ribosyl)imidazole-4-carboxylate [RHEA:13193]

Sub-pathway: 5-amino-1-(5-phospho-D-ribosyl)imidazole-4-carboxamide from 5-amino-1-(5-phospho-D-ribosyl)imidazole-4-carboxylate
Step 1 of 2: phosphoribosylaminoimidazolesuccinocarboxamide synthase (EC 6.3.2.6). Genes: purC (EAV92_24060, A0A3G3K472)
  5-amino-1-(5-phospho-D-ribosyl)imidazole-4-carboxylate + L-aspartate + ATP = (2S)-2-[5-amino-1-(5-phospho-beta-D-ribosyl)imidazole-4-carboxamido]succinate + ADP + phosphate + 2 H(+) [RHEA:22628]
Step 2 of 2: adenylosuccinate lyase (EC 4.3.2.2). Genes: purB (EAV92_24055, A0A3G3K494)
  N(6)-(1,2-dicarboxyethyl)-AMP = fumarate + AMP [RHEA:16853]
  (2S)-2-[5-amino-1-(5-phospho-beta-D-ribosyl)imidazole-4-carboxamido]succinate = 5-amino-1-(5-phospho-beta-D-ribosyl)imidazole-4-carboxamide + fumarate [RHEA:23920]

Sub-pathway: formate from 10-formyl-5,6,7,8-tetrahydrofolate
Step 1 of 1: formyltetrahydrofolate deformylase (EC 3.5.1.10). Genes: purU (EAV92_14430, A0A3G3K0M3)
  (6R)-10-formyltetrahydrofolate + H2O = (6S)-5,6,7,8-tetrahydrofolate + formate + H(+) [RHEA:19833]
